(S)-allantoin degradation in Saitozyma podzolica

Class: Nitrogen metabolism. Proteins placed by automatic annotation (unreviewed entries).

Other members. Genes: EHS25_001695 (A0A427YGT3)
